Pentose phosphate pathway in Sporosarcina luteola

Class: Carbohydrate degradation. Proteins placed by automatic annotation (unreviewed entries).

Sub-pathway: D-glyceraldehyde 3-phosphate and beta-D-fructose 6-phosphate from D-ribose 5-phosphate and D-xylulose 5-phosphate (non-oxidative stage)
Step 2 of 3: transaldolase (EC 2.2.1.2). Genes: tal (SLU01_00280, A0A511Z2S2)
  D-sedoheptulose 7-phosphate + D-glyceraldehyde 3-phosphate = D-erythrose 4-phosphate + beta-D-fructose 6-phosphate [RHEA:17053]
